EMBL GEMs Bellilinea caldifistulae GOMI 1: Lipopolysaccharide Biosynthesis / Recycling
Organism: Bellilinea caldifistulae GOMI 1
4 reactions.
The model file names no subsystems; reactions are grouped by the subsystem or pathway that their identifiers have in BiGG, VMH, KEGG or MetaCyc, so a group may be only a fragment of its pathway.

1. Galactosyltransferase LPS O antigen biosynthesis
   Undecaprenyl phosphate + UDPgalactose → UMP + Undecaprenyl-diphosphate-galactose  (cytosol)

2. Rhamnosyl transferase LPS O antigen biosynthesis
   DTDP-L-rhamnose + Undecaprenyl-diphosphate-galactose → DTDP + H+ + Undecaprenyl-diphosphate-galactose-rhamnose  (cytosol)

3. Mannosyl transferase LPS O antigen biosynthesis
   GDP-D-mannose + Undecaprenyl-diphosphate-galactose-rhamnose → GDP + H+ + Undecaprenyl-diphosphate-galactose-rhamnose-mannose  (cytosol)

4. Abequosyl transferase LPS O antigen biosynthesis
   Undecaprenyl-diphosphate-galactose-rhamnose-mannose + CDP-abequose → CDP + H+ + Undecaprenyl diphosphate galactose-rhamnose-mannose-abequose  (cytosol)